MapMan bin: Protein modification > glycosylation > N-linked glycosylation > dolichol-phosphate-linked oligosaccharide precursor assembly > UDP-N-acetylglucosamine-phosphate transferase (ALG7)
Species: Lupinus albus
Database: MapMan bin assignment (PLAZA 5.0)
Identifier: 18.1.1.4.1
Parent bin: Protein modification > glycosylation > N-linked glycosylation > dolichol-phosphate-linked oligosaccharide precursor assembly

Genes assigned to this bin (2):
- Lalb_Chr21g0316601
- Lalb_Chr02g0156411
